Type II secretion/Type IV pili in Streptococcus mutans GS-5

Genome GCF_000271865.1 (Bacilli); 4 of 27 orthologous groups present.

- GspE, Type II secretion system/type IV pilus assembly ATPase GspE/PulE/PilB (COG2804): SMUGS5_RS08960 (WP_002282214.1, 313 aa)
- GspF, Type II secretion system/type IV pilus membrane platform protein GspF/PulF/PilC (COG1459): SMUGS5_RS08955 (WP_255262721.1, 343 aa)
- GspO, Type II secretion system/type IV prepilin peptidase GspO/PulO/PilD (COG1989): SMUGS5_RS02465 (WP_002266318.1, 218 aa)
- GspO, Type II secretion system/type IV prepilin peptidase GspO/PulO/PilD (COG2165): SMUGS5_RS08940 (WP_002263439.1, 97 aa), SMUGS5_RS08945 (WP_002264246.1, 134 aa)
Not found in this genome: EpsS (COG6003), FimT (COG4970), GspC (COG3031), GspD (COG1450), GspL (COG4972), GspM (COG3166), GspN (COG6001), GspS (COG6002), ComE (COG4796), PulJ (COG4795), PilO (COG3167), FimV (COG3170), PilA (COG4969), PilE (COG4968), PilF (COG3063), PilJ (COG6004), PilT (COG2805), PilV (COG4967), PilW (COG4966), PilX (COG4726), PilY1 (COG3419), PilX2 (COG6006), PilY2 (COG6005)
